1,2-propanediol degradation in Breoghania corrubedonensis

Class: Polyol metabolism. Proteins placed by automatic annotation (unreviewed entries).

Member: phosphate propanoyltransferase (EC 2.3.1.222). Genes: C8N35_10837 (A0A2T5V5G7)
  propanoyl-CoA + phosphate = propanoyl phosphate + CoA [RHEA:28046]
